Vitamin B6 metabolism in uncultured Gardnerella sp.
Subsystem of 293424.3 (emmamglass/bacterialvaginosis_interactions), a genome-scale metabolic model of uncultured Gardnerella sp.. It holds 3 reactions and 2 genes.
The model file names no subsystems; reactions are grouped by the subsystem or pathway that their identifiers have in BiGG, VMH, KEGG or MetaCyc, so a group may be only a fragment of its pathway.
Identifiers like gva:HMPREF0424_1019 are KEGG genes, often of other species, which seem to stand in for this genome's matching genes.

1. O-Phospho-4-hydroxy-L-threonine phospho-lyase (adding water) (rxn03446_c), EC 4.2.3.1
   4-(Phosphonooxy)-threonine + H2O -> 4-Hydroxy-L-threonine + Phosphate  (cytosol)
   Genes: gva:HMPREF0424_1019

2. PYRIDOXINE-4-DEHYDROGENASE-RXN (rxn38275_c), EC 1.1.1.65
   Pyridoxol + NADP <-> Pyridoxal + NADPH + H+  (cytosol)
   Genes: gva:HMPREF0424_0214

3. pyridoxal-5'-phosphate phosphohydrolase (rxn00123_c), EC 3.1.3.74
   Pyridoxal phosphate + H2O -> Pyridoxal + Phosphate  (cytosol)